MapMan bin: Cellular respiration > oxidative phosphorylation > NADH dehydrogenase complex > assembly > assembly factor (NDUFAF4)
Species: Arabidopsis thaliana
Database: MapMan bin assignment (MapMan store resource 532)
Identifier: 2.4.1.5.5
Parent bin: Cellular respiration > oxidative phosphorylation > NADH dehydrogenase complex > assembly

Genes assigned to this bin (1):
- AT3G21400 (dynein beta chain, ciliary protein)
